Organism: Brassica oleracea
Source: MapMan bin assignment (PLAZA 5.0)

Genes assigned to this bin (2):
- BolC1t02493H
- BolC7t45360H

MapMan bin: Nucleotide metabolism > purines > catabolism > ureidoglycine aminohydrolase
Identifier: 6.1.5.9
Parent bin: Nucleotide metabolism > purines > catabolism
